Triacylglycerol biosynthesis in Scheffersomyces stipitis CBS 6054

Class: Glycerolipid metabolism. Proteins placed by automatic annotation (unreviewed entries).

Member: diacylglycerol O-acyltransferase (EC 2.3.1.20). Genes: PICST_42763 (A3LNX5)
  an acyl-CoA + a 1,2-diacyl-sn-glycerol = a triacyl-sn-glycerol + CoA [RHEA:10868]
